Valine, leucine and isoleucine biosynthesis - Dyella kyungheensis
KEGG pathway dky00290
Organism: Dyella kyungheensis (Prokaryotes > Bacteria > other Gammaproteobacteria > Dyella)
Derived from the reference map by orthology, which does not show that the pathway is active here.
Only part of this genome's gene assignments is listed here.
Class: Metabolism > Amino acid metabolism

[Leucine biosynthesis, 2-oxoisovalerate => 2-oxoisocaproate (module M00432, complete in this genome)]
(1) 3-Methyl-2-oxobutanoic acid + Acetyl-CoA => alpha-Isopropylmalate. Reaction R01213.
(2) alpha-Isopropylmalate <=> (2R,3S)-3-Isopropylmalate. alpha-Isopropylmalate <=> 2-Isopropylmaleate + H2O (R03968, EC 4.2.1.33). Catalysed by 3-isopropylmalate/(R)-2-methylmalate dehydratase large subunit: leuC (ACN9MB_00795); 3-isopropylmalate/(R)-2-methylmalate dehydratase small subunit: leuD (ACN9MB_00790). Then: (2R,3S)-3-Isopropylmalate <=> 2-Isopropylmaleate + H2O (R04001, EC 4.2.1.33). Catalysed by 3-isopropylmalate/(R)-2-methylmalate dehydratase large subunit: leuC; 3-isopropylmalate/(R)-2-methylmalate dehydratase small subunit: leuD.
(3) (2R,3S)-3-Isopropylmalate => 4-Methyl-2-oxopentanoate. (2R,3S)-3-Isopropylmalate + NAD+ <=> (2S)-2-Isopropyl-3-oxosuccinate + NADH + H+ (R04426, EC 1.1.1.85). Catalysed by 3-isopropylmalate dehydrogenase: leuB (ACN9MB_00785). Then: 4-Methyl-2-oxopentanoate + CO2 <=> (2S)-2-Isopropyl-3-oxosuccinate (R01652). Non-enzymatic.

[Valine/isoleucine biosynthesis, pyruvate => valine / 2-oxobutanoate => isoleucine (module M00019, partly present)]
(1) Pyruvate => (S)-2-Acetolactate. Reaction R00226.
(2) (S)-2-Acetolactate <=> 3-Hydroxy-3-methyl-2-oxobutanoic acid (R05071, EC 1.1.1.86). Catalysed by ketol-acid reductoisomerase: ilvC (ACN9MB_00775).
(3) 3-Hydroxy-3-methyl-2-oxobutanoic acid <=> (R)-2,3-Dihydroxy-3-methylbutanoate. (R)-2,3-Dihydroxy-3-methylbutanoate + NADP+ <=> 3-Hydroxy-3-methyl-2-oxobutanoic acid + NADPH + H+ (R04440, EC 1.1.1.86). Catalysed by ketol-acid reductoisomerase: ilvC.
  Alternative to steps 2-3: (S)-2-Acetolactate => (R)-2,3-Dihydroxy-3-methylbutanoate. (R)-2,3-Dihydroxy-3-methylbutanoate + NADP+ <=> (S)-2-Acetolactate + NADPH + H+ (R04439, EC 1.1.1.86). Catalysed by ketol-acid reductoisomerase: ilvC.
(4) (R)-2,3-Dihydroxy-3-methylbutanoate => 3-Methyl-2-oxobutanoic acid. (R)-2,3-Dihydroxy-3-methylbutanoate <=> 3-Methyl-2-oxobutanoic acid + H2O (R04441, EC 4.2.1.9). Catalysed by dihydroxy-acid dehydratase: ilvD (ACN9MB_00780).
(5) 3-Methyl-2-oxobutanoic acid => L-Valine. Reaction R01214.
(6) New starting compound: 2-Oxobutanoate => (S)-2-Aceto-2-hydroxybutanoate. Reaction R08648.
(7) (S)-2-Aceto-2-hydroxybutanoate <=> (R)-3-Hydroxy-3-methyl-2-oxopentanoate (R05069, EC 1.1.1.86). Catalysed by ketol-acid reductoisomerase: ilvC.
(8) (R)-3-Hydroxy-3-methyl-2-oxopentanoate <=> (R)-2,3-Dihydroxy-3-methylpentanoate. (R)-2,3-Dihydroxy-3-methylpentanoate + NADP+ <=> (R)-3-Hydroxy-3-methyl-2-oxopentanoate + NADPH + H+ (R05068, EC 1.1.1.86). Catalysed by ketol-acid reductoisomerase: ilvC.
(9) (R)-2,3-Dihydroxy-3-methylpentanoate => (S)-3-Methyl-2-oxopentanoic acid. (R)-2,3-Dihydroxy-3-methylpentanoate <=> (S)-3-Methyl-2-oxopentanoic acid + H2O (R05070, EC 4.2.1.9). Catalysed by dihydroxy-acid dehydratase: ilvD.
(10) (S)-3-Methyl-2-oxopentanoic acid => L-Isoleucine. Reaction R02199.

[Isoleucine biosynthesis, pyruvate => 2-oxobutanoate (module M00535, partly present)]
(1) Pyruvate => (R)-2-Methylmalate. Reaction R07399.
(2) (R)-2-Methylmalate => 2-Methylmaleate. (R)-2-Methylmalate <=> 2-Methylmaleate + H2O (R03896, EC 4.2.1.35). Catalysed by 3-isopropylmalate/(R)-2-methylmalate dehydratase large subunit: leuC; 3-isopropylmalate/(R)-2-methylmalate dehydratase small subunit: leuD.
(3) 2-Methylmaleate => D-erythro-3-Methylmalate. 2-Methylmaleate + H2O <=> D-erythro-3-Methylmalate (R03898, EC 4.2.1.35). Catalysed by 3-isopropylmalate/(R)-2-methylmalate dehydratase large subunit: leuC; 3-isopropylmalate/(R)-2-methylmalate dehydratase small subunit: leuD.
(4) D-erythro-3-Methylmalate => 2-Oxobutanoate. 2-Oxobutanoate + CO2 + NADH + H+ <=> D-erythro-3-Methylmalate + NAD+ (R00994, EC 1.1.1.85). Catalysed by 3-isopropylmalate dehydrogenase: leuB.

[Modules complete in this genome]
  Leucine biosynthesis, 2-oxoisovalerate => 2-oxoisocaproate (M00432)
